Organism: Punica granatum
Source: MapMan bin assignment (PLAZA 5.0)

Genes assigned to this bin (3):
- PGR004G1665
- PGR031G2937
- PGR119G2145

MapMan bin: RNA biosynthesis > RNA polymerase II-dependent transcription > transcription co-activation > MEDIATOR complex > tail module > component MED5/MED24/MED33
Identifier: 15.3.4.4.3.3
Parent bin: RNA biosynthesis > RNA polymerase II-dependent transcription > transcription co-activation > MEDIATOR complex > tail module
